Organism: Aquimarina amphilecti. Proteins placed by automatic annotation (unreviewed entries).

Sub-pathway: (S)-malate from isocitrate
Step 2 of 2: malate synthase (EC 2.3.3.9). Genes: SAMN04487910_2916 (A0A1H7RXM2)
  glyoxylate + acetyl-CoA + H2O = (S)-malate + CoA + H(+) [RHEA:18181]

Pathway: glyoxylate cycle (carbohydrate metabolism) in Aquimarina amphilecti.
